# Photosynthesis > photophosphorylation > photosystem I > PS-I complex > component PsaL

Organism: Tarenaya hassleriana
Source: MapMan bin assignment (PLAZA 5.0)

Genes assigned to this bin (1):
- THA.LOC104808816

Identifier: 1.1.4.2.12
Parent bin: Photosynthesis > photophosphorylation > photosystem I > PS-I complex
